Sphingolipid metabolism in Klebsiella huaxiensis
Subsystem of 2153354.10 (emmamglass/ProbioticsAndWomensHealth), a genome-scale metabolic model of Klebsiella huaxiensis. It holds 3 reactions and 19 genes.
The model file names no subsystems; reactions are grouped by the subsystem or pathway that their identifiers have in BiGG, VMH, KEGG or MetaCyc, so a group may be only a fragment of its pathway.
Gene identifiers with a prefix, such as gim:F1728_02755, appear to be sequence matches in KEGG and can belong to other species.

1. Sulfatide sulfohydrolase, EC 3.1.6.1, 3.1.6.8
   Sulfatide + H2O <=> Cerebroside + Sulfate + H+  (cytosol)
   Genes: gim:F1728_02755 or now:GBF35_41150 or bfa:Bfae_28180 or klw:DA718_20290 or hrr:HZS55_14625 or vir:X953_15095 or pcay:FRD00_07775 or gms:SOIL9_64410

2. Digalactosylceramide galactohydrolase, EC 3.2.1.22
   Digalactosylceramide + H2O <=> beta D-Galactose + Cerebroside  (cytosol)
   Genes: klw:DA718_29015 or klw:DA718_23615 or klw:DA718_27125

3. R06099, EC 3.2.1.23
   LacCer + H2O <=> Glucocerebroside + alpha-D-Galactose  (cytosol)
   Genes: fgg:FSB75_17425 or klw:DA718_28190 or sphe:GFH32_12385 or ege:EM595_p0297 or grc:GI584_08315 or lrs:PX52LOC_03356 or kpnk:BN49_2708 or vbh:CMV30_06060

Genes: gim:F1728_02755, now:GBF35_41150, bfa:Bfae_28180, klw:DA718_20290, hrr:HZS55_14625, vir:X953_15095, pcay:FRD00_07775, gms:SOIL9_64410, klw:DA718_29015, klw:DA718_23615, klw:DA718_27125, fgg:FSB75_17425, klw:DA718_28190, sphe:GFH32_12385, ege:EM595_p0297, grc:GI584_08315, lrs:PX52LOC_03356, kpnk:BN49_2708, vbh:CMV30_06060